MapMan bin: RNA biosynthesis > transcriptional regulation > AP2/ERF  transcription factor superfamily > transcription factor (AP2-RAV)
Species: Ceratophyllum demersum
Database: MapMan bin assignment (PLAZA 5.0)
Identifier: 15.5.7.5
Parent bin: RNA biosynthesis > transcriptional regulation > AP2/ERF  transcription factor superfamily

Genes assigned to this bin (7):
CDE03G0352, CDE04G0914, CDE07G0947, CDE08G0038, CDE10G0399, CDE10G0714, CDE10G1294
